Organism: Flavobacterium aquicola. Proteins placed by automatic annotation (unreviewed entries).

Sub-pathway: L-tryptophan from chorismate
Step 2 of 5: anthranilate phosphoribosyltransferase (EC 2.4.2.18). Genes: trpD (C8P67_104369, A0A3E0ENS3)
  N-(5-phospho-beta-D-ribosyl)anthranilate + diphosphate = 5-phospho-alpha-D-ribose 1-diphosphate + anthranilate [RHEA:11768]
Step 3 of 5: phosphoribosylanthranilate isomerase (EC 5.3.1.24). Genes: trpF (C8P67_104372, A0A3E0ENH8)
  N-(5-phospho-beta-D-ribosyl)anthranilate = 1-(2-carboxyphenylamino)-1-deoxy-D-ribulose 5-phosphate [RHEA:21540]
Step 4 of 5: indole-3-glycerol-phosphate synthase (EC 4.1.1.48). Genes: trpC (C8P67_104371, A0A3E0END1)
  1-(2-carboxyphenylamino)-1-deoxy-D-ribulose 5-phosphate + H(+) = (1S,2R)-1-C-(indol-3-yl)glycerol 3-phosphate + CO2 + H2O [RHEA:23476]
Step 5 of 5: tryptophan synthase (EC 4.2.1.20). Genes: trpA (C8P67_104377, A0A3E0ENB5), trpB (C8P67_104373, A0A3E0EQU3)
  (1S,2R)-1-C-(indol-3-yl)glycerol 3-phosphate + L-serine = D-glyceraldehyde 3-phosphate + L-tryptophan + H2O [RHEA:10532]

Pathway: L-tryptophan biosynthesis (amino-acid biosynthesis) in Flavobacterium aquicola.
